L-leucine biosynthesis in Winslowiella iniecta

Class: Amino-acid biosynthesis. Proteins placed by automatic annotation (unreviewed entries).

Sub-pathway: L-leucine from 3-methyl-2-oxobutanoate
Step 1 of 4: 2-isopropylmalate synthase (EC 2.3.3.13). Genes: leuA (NG42_07855, A0A0L7SZI8), leuA (NG42_14710, A0A0L7TA88)
  3-methyl-2-oxobutanoate + acetyl-CoA + H2O = (2S)-2-isopropylmalate + CoA + H(+) [RHEA:21524]
Step 2 of 4: 3-isopropylmalate dehydratase (EC 4.2.1.33). Genes: leuD (NG42_14695, A0A0L7T0C2), leuC (NG42_14700, A0A0L7TA78)
  (2R,3S)-3-isopropylmalate = (2S)-2-isopropylmalate [RHEA:32287]
Step 3 of 4: 3-isopropylmalate dehydrogenase (EC 1.1.1.85). Genes: leuB (NG42_14705, A0A0L7TA91)
  (2R,3S)-3-isopropylmalate + NAD(+) = 4-methyl-2-oxopentanoate + CO2 + NADH [RHEA:32271]
Step 4 of 4: branched-chain-amino-acid transaminase (EC 2.6.1.42). Genes: ilvE (NG42_15470, A0A0L7T8T6)
  L-leucine + 2-oxoglutarate = 4-methyl-2-oxopentanoate + L-glutamate [RHEA:18321]
  L-isoleucine + 2-oxoglutarate = (S)-3-methyl-2-oxopentanoate + L-glutamate [RHEA:24801]
  L-valine + 2-oxoglutarate = 3-methyl-2-oxobutanoate + L-glutamate [RHEA:24813]
